Glycerophospholipid metabolism in Bacteroides stercorirosoris (metagenomic species pangenome msp_1737)
Subsystem of Gut microbiome atlas model msp_1737, a genome-scale metabolic model of Bacteroides stercorirosoris (metagenomic species pangenome msp_1737). It holds 16 reactions.
The model file names no subsystems; reactions are grouped by the subsystem or pathway that their identifiers have in BiGG, VMH, KEGG or MetaCyc, so a group may be only a fragment of its pathway.

reaction | equation | compartment | EC | gene rule | PMID
rxn00611: sn-Glycerol-3-phosphate:NAD+ 2-oxidoreductase | NADH + H+ + Glycerone-phosphate -> NAD + Glycerol-3-phosphate | cytosol | 1.1.1.8, 1.1.1.94, 1.1.1.261 | - | -
rxn00621: CTP:sn-glycerol-3-phosphate cytidylyltransferase | CTP + Glycerol-3-phosphate <-> PPi + CDPglycerol | cytosol | 2.7.7.39 | - | -
rxn06045: CDPdiacylglycerol:sn-glycerol-3-phosphate 3-phosphatidyltransferase | Glycerol-3-phosphate + CDP-diacylglycerol -> CMP + Phosphatidylglycerophosphate | cytosol | 2.7.8.5 | - | -
rxn06080: Phosphatidylglycerophosphate phosphohydrolase | H2O + Phosphatidylglycerophosphate -> Phosphate + H+ + Phosphatidylglycerol | cytosol | 3.1.3.27 | - | -
rxn06079: Phosphatidylglycerol cholinephosphohydrolase | H2O + Phosphatidylglycerol -> Glycerol-3-phosphate + 1,2-Diacyl-sn-glycerol | cytosol | 3.1.4.3 | - | -
rxn06081 | CDP-diacylglycerol + Phosphatidylglycerol -> CMP + Cardiolipin | cytosol | 2.7.8.- | - | -
rxn07267: cardiolipin synthase | 2 Phosphatidylglycerol <-> Glycerol + Cardiolipin | cytosol | 2.7.8.- | - | -
rxn00758: sn-Glycero-3-phosphocholine glycerophosphohydrolase | H2O + Glycerophosphocholine -> Glycerol-3-phosphate + Choline | cytosol | 3.1.4.2, 3.1.4.46 | - | -
rxn02450: L-2-Lysophosphatidylethanolamine aldehydohydrolase | H2O + L-1-Lysophosphatidylethanolamine <-> Carboxylic acid + Glycerophosphoethanolamine | cytosol | 3.1.1.5 | - | -
rxn01073: sn-Glycero-3-phosphoethanolamine glycerophosphohydrolase | H2O + Glycerophosphoethanolamine -> Glycerol-3-phosphate + Aminoethanol | cytosol | 3.1.4.2, 3.1.4.46 | - | -
rxn00539: Ethanolamine ammonia-lyase | Aminoethanol -> NH3 + Acetaldehyde | cytosol | 4.3.1.7 | - | -
rxn05964: Phosphatidylcholine cholinephosphohydrolase | H2O + Lecithin -> Phosphocholine + 1,2-Diacyl-sn-glycerol | cytosol | 3.1.4.3 | - | -
rxn01380: CTP:choline-phosphate cytidylyltransferase | CTP + Phosphocholine <-> PPi + CDPcholine | cytosol | 2.7.7.15 | - | -
rxn06043: CTP:phosphatidate cytidyltransferase | CTP + 1,2-diacyl-sn-glycerol 3-phosphate <-> PPi + CDP-diacylglycerol | cytosol | 2.7.7.41 | - | -
rxn06090: Phsophatidyl-L-serine carboxy-lyase | H+ + ps_BS -> CO2 + Phosphatidylethanolamine | cytosol | 4.1.1.65 | - | -
rxn06087: Phosphatidylethanolamine cholinephosphohydrolase | H2O + H+ + Phosphatidylethanolamine -> Phosphoethanolamine + 1,2-Diacyl-sn-glycerol | cytosol | 3.1.4.3 | - | -